Lipid IV(A) biosynthesis in Neisseria sicca ATCC 29256

Class: Glycolipid biosynthesis. Proteins placed by automatic annotation (unreviewed entries).

Sub-pathway: lipid IV(A) from (3R)-3-hydroxytetradecanoyl-[acyl-carrier-protein] and UDP-N-acetyl-alpha-D-glucosamine
Step 1 of 6: acyl-[acyl-carrier-protein]--UDP-N-acetylglucosamine O-acyltransferase (EC 2.3.1.129). Genes: lpxA (NEISICOT_02013, C6M662)
  a (3R)-hydroxyacyl-[ACP] + UDP-N-acetyl-alpha-D-glucosamine = a UDP-3-O-[(3R)-3-hydroxyacyl]-N-acetyl-alpha-D-glucosamine + holo-[ACP] [RHEA:67812]
Step 2 of 6: UDP-3-O-acyl-N-acetylglucosamine deacetylase (EC 3.5.1.108). Genes: lpxC (NEISICOT_00410, C6M1M5)
  a UDP-3-O-[(3R)-3-hydroxyacyl]-N-acetyl-alpha-D-glucosamine + H2O = a UDP-3-O-[(3R)-3-hydroxyacyl]-alpha-D-glucosamine + acetate [RHEA:67816]
Step 4 of 6: UDP-2,3-diacylglucosamine diphosphatase (EC 3.6.1.54). Genes: lpxH (NEISICOT_01773, C6M5H5)
  UDP-2-N,3-O-bis[(3R)-3-hydroxytetradecanoyl]-alpha-D-glucosamine + H2O = 2-N,3-O-bis[(3R)-3-hydroxytetradecanoyl]-alpha-D-glucosaminyl 1-phosphate + UMP + 2 H(+) [RHEA:25213]
Step 6 of 6: tetraacyldisaccharide 4'-kinase (EC 2.7.1.130). Genes: lpxK (NEISICOT_00581, C6M243)
  a lipid A disaccharide + ATP = a lipid IVA + ADP + H(+) [RHEA:67840]
